Pathway: Sphingolipid metabolism - Moschus berezovskii (Chinese forest musk deer)
KEGG pathway mbez00600
Organism: Moschus berezovskii (Chinese forest musk deer) (Eukaryotes > Animals > Mammals > Artiodactyla)
Projected from a reference pathway through KEGG orthologs, so not all of it need apply to this organism.
Class: Metabolism > Lipid metabolism

## Sphingosine biosynthesis (module M00099, complete in this genome)
1. Palmitoyl-CoA => 3-Dehydrosphinganine. Palmitoyl-CoA + L-Serine <=> 3-Dehydrosphinganine + CoA + CO2 (R01281, EC 2.3.1.50). Catalysed by serine palmitoyltransferase: 129536081, SPTLC3 (129556479), SPTLC1 (129557013), SPTLC2 (129563611).
2. 3-Dehydrosphinganine => Sphinganine. Sphinganine + NADP+ <=> 3-Dehydrosphinganine + NADPH + H+ (R02978, EC 1.1.1.102). Catalysed by 3-dehydrosphinganine reductase: KDSR (129549904).
3. Sphinganine => Dihydroceramide. Acyl-CoA + Sphinganine <=> CoA + Dihydroceramide (R06517, EC 2.3.1.291, 2.3.1.297, 2.3.1.298, 2.3.1.299). Catalysed by sphingoid base N-stearoyltransferase: CERS1 (129559195); sphingoid base N-palmitoyltransferase: CERS5 (129537121), CERS6 (129538651); very-long-chain ceramide synthase: CERS2 (129540650), CERS4 (129559268); very-long-chain ceramide synthase / ultra-long-chain ceramide synthase: CERS3 (129550217).
4. Dihydroceramide => N-Acylsphingosine. Dihydroceramide + 2 Ferrocytochrome b5 + Oxygen + 2 H+ <=> N-Acylsphingosine + 2 Ferricytochrome b5 + 2 H2O (R06519, EC 1.14.19.17). Catalysed by sphingolipid 4-desaturase/C4-monooxygenase: DEGS2 (129550647), DEGS1 (129551651).
5. N-Acylsphingosine => Sphingosine. N-Acylsphingosine + H2O <=> Fatty acid + Sphingosine (R01494, EC 3.5.1.23). Catalysed by alkaline ceramidase: ACER2 (129557553), ACER1 (129558780); acid ceramidase: ASAH1 (129549335); neutral ceramidase: ASAH2 (129555587).

## Lactosylceramide biosynthesis (module M00066, complete in this genome)
1. N-Acylsphingosine => Glucosylceramide. UDP-glucose + N-Acylsphingosine <=> UDP + Glucosylceramide (R01497, EC 2.4.1.80). Catalysed by ceramide glucosyltransferase: UGCG (129557053).
2. Glucosylceramide => Lactosylceramide. Glucosylceramide + UDP-alpha-D-galactose <=> Lactosylceramide + UDP (R03354, EC 2.4.1.274). Catalysed by beta-1,4-galactosyltransferase 6: B4GALT6 (129549700); beta-1,4-galactosyltransferase 5: B4GALT5 (129534831).

## Sphingosine degradation (module M00100, complete in this genome)
1. Sphingosine => Sphingosine 1-phosphate. Sphingosine + ATP <=> Sphingosine 1-phosphate + ADP (R01926, EC 2.7.1.91). Catalysed by sphingosine kinase: SPHK1 (129544690), SPHK2 (129546581).
2. Sphingosine 1-phosphate => Ethanolamine phosphate. Sphingosine 1-phosphate <=> Ethanolamine phosphate + Hexadecenal (R06516, EC 4.1.2.27). Catalysed by sphinganine-1-phosphate aldolase: SGPL1 (129555744).

## Sulfoglycolipids biosynthesis, ceramide/1-alkyl-2-acylglycerol => sulfatide/seminolipid (module M00067, complete in this genome)
1. N-Acylsphingosine => Galactosylceramide. UDP-alpha-D-galactose + N-Acylsphingosine <=> UDP + Galactosylceramide (R01500, EC 2.4.1.47). Catalysed by ceramide galactosyltransferase: UGT8 (129561784).
2. Galactosylceramide => Sulfatide. 3'-Phosphoadenylyl sulfate + Galactosylceramide <=> Adenosine 3',5'-bisphosphate + Sulfatide (R04017, EC 2.8.2.11). Catalysed by galactosylceramide sulfotransferase: GAL3ST1 (129542810).
3. New starting compound: 1-Alkyl-2-acylglycerol => Galactosyl-1-alkyl-2-acylglycerol. 1-Alkyl-2-acylglycerol + UDP-alpha-D-galactose <=> Galactosyl-1-alkyl-2-acylglycerol + UDP (R10804, EC 2.4.1.47). Catalysed by ceramide galactosyltransferase: UGT8.
4. Galactosyl-1-alkyl-2-acylglycerol => Seminolipid. 3'-Phosphoadenylyl sulfate + Galactosyl-1-alkyl-2-acylglycerol <=> Adenosine 3',5'-bisphosphate + Seminolipid (R10805, EC 2.8.2.11). Catalysed by galactosylceramide sulfotransferase: GAL3ST1.

## Further reactions
- Dihydroceramide => Sphinganine. Dihydroceramide + H2O <=> Fatty acid + Sphinganine (R06518, EC 3.5.1.23). Catalysed by dihydroceramidase: ACER3 (129554702); acid ceramidase: ASAH1; neutral ceramidase: ASAH2.
- Sphinganine => Sphinganine 1-phosphate. ATP + Sphinganine <=> ADP + Sphinganine 1-phosphate (R02976, EC 2.7.1.91). Catalysed by sphingosine kinase: SPHK1, SPHK2.
- Sphinganine 1-phosphate => Ethanolamine phosphate. Sphinganine 1-phosphate <=> Ethanolamine phosphate + Hexadecanal (R02464, EC 4.1.2.27). Catalysed by sphinganine-1-phosphate aldolase: SGPL1.
- Sphinganine 1-phosphate => Sphinganine. Sphinganine 1-phosphate + H2O <=> Sphinganine + Orthophosphate (R06520, EC 3.1.3.4). Catalysed by phospholipid phosphatase: PLPP3 (129541769), PLPP1 (129553256), PLPP2 (129558385), 129558857; sphingosine-1-phosphate phosphatase 1: SGPP1 (129562822); sphingosine-1-phosphate phosphotase 2: SGPP2 (129538508).
- Phytoceramide => Phytosphingosine. Phytoceramide + H2O <=> Fatty acid + Phytosphingosine (R06528, EC 3.5.1.23). Catalysed by acid ceramidase: ASAH1; neutral ceramidase: ASAH2.
- N-Acylsphingosine => Ceramide 1-phosphate. ATP + N-Acylsphingosine <=> ADP + Ceramide 1-phosphate (R01495, EC 2.7.1.138). Catalysed by ceramide kinase: CERK (129536303).
- Ceramide 1-phosphate => N-Acylsphingosine. Ceramide 1-phosphate + H2O <=> N-Acylsphingosine + Orthophosphate (R06522, EC 3.1.3.4). Catalysed by phospholipid phosphatase: PLPP3, PLPP1, PLPP2, 129558857; sphingosine-1-phosphate phosphatase 1: SGPP1; sphingosine-1-phosphate phosphotase 2: SGPP2.
- Galactosylceramide => N-Acylsphingosine. Galactosylceramide + H2O <=> D-Galactose + N-Acylsphingosine (R03617, EC 3.2.1.46). Catalysed by galactosylceramidase: GALC (129562635).
- Sphingomyelin => N-Acylsphingosine. Sphingomyelin + H2O <=> N-Acylsphingosine + Choline phosphate (R02541, EC 3.1.4.12). Catalysed by sphingomyelin phosphodiesterase: SMPD1 (129554590); sphingomyelin phosphodiesterase 2: SMPD2 (129561126); sphingomyelin phosphodiesterase 3: SMPD3 (129546970); sphingomyelin phosphodiesterase 4: SMPD4 (129542452); ectonucleotide pyrophosphatase/phosphodiesterase family member 7: ENPP7 (129538629), 129545083.
- N-Acylsphingosine <=> Sphingomyelin. N-Acylsphingosine + Phosphatidylcholine <=> Sphingomyelin + 1,2-Diacyl-sn-glycerol (R08969, EC 2.7.8.27). Catalysed by sphingomyelin synthase / ceramide phosphoethanolamine synthase / phosphatidylethanolamine phospholipase C: SGMS1 (129555584), SGMS2 (129562211).
- N-Acylsphingosine => Ceramide phosphoethanolamine. Phosphatidylethanolamine + N-Acylsphingosine <=> Ceramide phosphoethanolamine + 1,2-Diacyl-sn-glycerol (R13541, EC 2.7.8.48). Catalysed by sphingomyelin synthase / ceramide phosphoethanolamine synthase / phosphatidylethanolamine phospholipase C: SGMS1, SGMS2; ceramide phosphoethanolamine synthase / phosphatidylethanolamine phospholipase C: SAMD8 (129555686).
- Digalactosylceramide => Galactosylceramide. Digalactosylceramide + H2O <=> Galactosylceramide + D-Galactose (R04019, EC 3.2.1.22). Catalysed by alpha-galactosidase: GLA (129564339).
- Sulfatide => Galactosylceramide. Sulfatide + H2O <=> Galactosylceramide + Sulfate (R04856, EC 3.1.6.8). Catalysed by arylsulfatase A: ARSA (129536897).
- Digalactosylceramide => Digalactosylceramide sulfate. 3'-Phosphoadenylyl sulfate + Digalactosylceramide <=> Adenosine 3',5'-bisphosphate + Digalactosylceramide sulfate (R05105, EC 2.8.2.11). Catalysed by galactosylceramide sulfotransferase: GAL3ST1.
- Sphingosine => N-Acylsphingosine. Acyl-CoA + Sphingosine <=> CoA + N-Acylsphingosine (R01496, EC 2.3.1.291, 2.3.1.297, 2.3.1.298, 2.3.1.299). Catalysed by sphingoid base N-stearoyltransferase: CERS1; sphingoid base N-palmitoyltransferase: CERS5, CERS6; very-long-chain ceramide synthase: CERS2, CERS4; very-long-chain ceramide synthase / ultra-long-chain ceramide synthase: CERS3.
- Sphingosine => Psychosine. UDP-alpha-D-galactose + Sphingosine <=> UDP + Psychosine (R01928, EC 2.4.1.47). Catalysed by ceramide galactosyltransferase: UGT8.
- Psychosine => Sphingosine. Psychosine + H2O <=> D-Galactose + Sphingosine (R13179, EC 3.2.1.46). Catalysed by galactosylceramidase: GALC.
- Glucosylceramide => N-Acylsphingosine. Glucosylceramide + H2O <=> D-Glucose + N-Acylsphingosine (R01498, EC 3.2.1.45). Catalysed by glucosylceramidase: GBA1 (129540704); non-lysosomal glucosylceramidase: GBA2 (129556791).
- Lactosylceramide => Glucosylceramide. Lactosylceramide + H2O <=> Glucosylceramide + D-Galactose (R03355, EC 3.2.1.23). Catalysed by beta-galactosidase: GLB1 (129548171).
- Lactosylceramide => Lactosylceramide sulfate. 3'-Phosphoadenylyl sulfate + Lactosylceramide <=> Adenosine 3',5'-bisphosphate + Lactosylceramide sulfate (R12960, EC 2.8.2.11). Catalysed by galactosylceramide sulfotransferase: GAL3ST1.
- Lactosylceramide sulfate => Lactosylceramide. Lactosylceramide sulfate + H2O <=> Lactosylceramide + Sulfate (R12961, EC 3.1.6.8). Catalysed by arylsulfatase A: ARSA.
- Lactosylceramide sulfate => Gangliotriaosylceramide-II3 sulfate. UDP-N-acetyl-D-galactosamine + Lactosylceramide sulfate <=> UDP + Gangliotriaosylceramide-II3 sulfate (R12962, EC 2.4.1.92). Catalysed by (N-Acetylneuraminyl)-galactosylglucosylceramide N-acetylgalactosaminyltransferase: B4GALNT1 (129536857).
- Gangliotriaosylceramide-II3 sulfate => Lactosylceramide sulfate. Gangliotriaosylceramide-II3 sulfate + H2O <=> Lactosylceramide sulfate + N-Acetyl-D-galactosamine (R12963, EC 3.2.1.52). Catalysed by hexosaminidase: HEXB (129553169), 129553171, HEXA (129562790).
- Sphingosine 1-phosphate => Sphingosine. Sphingosine 1-phosphate + H2O <=> Sphingosine + Orthophosphate (R06521, EC 3.1.3.4). Catalysed by phospholipid phosphatase: PLPP3, PLPP1, PLPP2, 129558857; sphingosine-1-phosphate phosphatase 1: SGPP1; sphingosine-1-phosphate phosphotase 2: SGPP2.
- GM4 => Galactosylceramide. Galactosylceramide + N-Acetylneuraminate <=> GM4 + H2O (R04018, EC 3.2.1.18). Catalysed by sialidase-1: NEU1 (129543664); sialidase-2/3/4: NEU4 (129541541), NEU2 (129549184), NEU3 (129554673).
- Globoside => alpha-D-Galactosyl-(1->4)-beta-D-galactosyl-(1->4)-beta-D-glucosyl-(1<->1)-ceramide. alpha-D-Galactosyl-(1->4)-beta-D-galactosyl-(1->4)-beta-D-glucosyl-(1<->1)-ceramide + N-Acetyl-D-galactosamine <=> Globoside + H2O (R04184, EC 3.2.1.52). Catalysed by hexosaminidase: HEXB, 129553171, HEXA.
- alpha-D-Galactosyl-(1->4)-beta-D-galactosyl-(1->4)-beta-D-glucosyl-(1<->1)-ceramide => Lactosylceramide. alpha-D-Galactosyl-(1->4)-beta-D-galactosyl-(1->4)-beta-D-glucosyl-(1<->1)-ceramide + H2O <=> D-Galactose + Lactosylceramide (R03618, EC 3.2.1.22). Catalysed by alpha-galactosidase: GLA.
- D-Galactosyl-N-acetyl-D-galactosaminyl-(N-acetylneuraminyl)-D-galactosyl-D-glucosylceramide => N-Acetyl-D-galactosaminyl-(N-acetylneuraminyl)-D-galactosyl-D-glucosylceramide. D-Galactosyl-N-acetyl-D-galactosaminyl-(N-acetylneuraminyl)-D-galactosyl-D-glucosylceramide + H2O <=> N-Acetyl-D-galactosaminyl-(N-acetylneuraminyl)-D-galactosyl-D-glucosylceramide + D-Galactose (R04633, EC 3.2.1.23). Catalysed by beta-galactosidase: GLB1.
- N-Acetyl-D-galactosaminyl-(N-acetylneuraminyl)-D-galactosyl-D-glucosylceramide => GM3. N-Acetyl-D-galactosaminyl-(N-acetylneuraminyl)-D-galactosyl-D-glucosylceramide + H2O <=> GM3 + N-Acetyl-D-galactosamine (R04586, EC 3.2.1.52). Catalysed by hexosaminidase: HEXB, 129553171, HEXA.
- GM3 => Lactosylceramide. Lactosylceramide + N-Acetylneuraminate <=> GM3 + H2O (R03491, EC 3.2.1.18). Catalysed by sialidase-1: NEU1; sialidase-2/3/4: NEU4, NEU2, NEU3.
- GA1 => GA2. GA1 + H2O <=> GA2 + D-Galactose (R05112, EC 3.2.1.23). Catalysed by beta-galactosidase: GLB1.
- GA2 => Lactosylceramide. GA2 + H2O <=> Lactosylceramide + N-Acetyl-D-galactosamine (R03492, EC 3.2.1.52). Catalysed by hexosaminidase: HEXB, 129553171, HEXA.
- D-Glucosylsphingosine => Sphingosine. D-Glucosylsphingosine + H2O <=> D-Glucose + Sphingosine (R13178, EC 3.2.1.45). Catalysed by glucosylceramidase: GBA1; non-lysosomal glucosylceramidase: GBA2.

## Other genes on the map
- PSAP (129555737): prosaposin isoform X1 [K12382]
- PSAPL1 (129562155): proactivator polypeptide-like 1 [K12382]
- GM2A (129558738): ganglioside GM2 activator isoform X1 [K12383]

## Modules complete in this genome
- Lactosylceramide biosynthesis (M00066)
- Sphingosine biosynthesis (M00099)
- Sphingosine degradation (M00100)
- Sulfoglycolipids biosynthesis, ceramide/1-alkyl-2-acylglycerol => sulfatide/seminolipid (M00067)
- Ceramide biosynthesis (M00094)
